Organism: Bondarzewia mesenterica. Proteins placed by automatic annotation (unreviewed entries).

Other members. Genes: EW146_g4262 (A0A4S4LXA0)

Pathway: L-alanine degradation via transaminase pathway (amino-acid degradation) in Bondarzewia mesenterica.
